Organism: Neptunomonas japonica JAMM 1380. Proteins placed by automatic annotation (unreviewed entries).

Member: glycerol-3-phosphate dehydrogenase [NAD(P)(+)] (EC 1.1.1.94); glycerol-3-phosphate dehydrogenase (NAD(+)) (EC 1.1.1.8). Genes: gpsA (NEJAP_1622, A0A7R6PBR6)
  sn-glycerol 3-phosphate + NAD(+) = dihydroxyacetone phosphate + NADH + H(+) [RHEA:11092]
  sn-glycerol 3-phosphate + NADP(+) = dihydroxyacetone phosphate + NADPH + H(+) [RHEA:11096]

Pathway: glycerophospholipid metabolism (membrane lipid metabolism) in Neptunomonas japonica JAMM 1380.
